One subsystem of phaeogem Halopteris paniculata, a genome-scale metabolic model of Halopteris paniculata: 3 reactions and 5 genes.

reaction | equation | compartment | EC | gene rule | PMID
UTP:ammonia ligase(ADP-forming) | ATP + UTP + L-glutamine + H2O => 2 H+ + ADP + phosphate + CTP + L-glutamate | cytosol | - | (H_paniculata_contig3451_9206_1 and H_paniculata_contig600_13669_1) or (H_paniculata_contig6165_13884_1) or (H_paniculata_contig600_13669_1) | -
ATP diphosphohydrolase (phosphate-forming) | 2 H2O + CTP => 2 H+ + 2 phosphate + CMP | cytosol | - | (H_paniculata_contig191_4786_1) or (H_paniculata_contig71_15060_1) | -
UTP diphosphohydrolase | 2 H2O + UTP => 2 H+ + 2 phosphate + UMP | cytosol | - | (H_paniculata_contig191_4786_1) or (H_paniculata_contig71_15060_1) | -

Subsystem: UTP and CTP dephosphorylation II